EMBL GEMs Bartonella florencae R4, a genome-scale metabolic model of Bartonella florencae R4: subsystems with one or two reactions
The model file names no subsystems; reactions are grouped by the subsystem or pathway that their identifiers have in BiGG, VMH, KEGG or MetaCyc, so a group may be only a fragment of its pathway.

Aromatic Compounds Degradation, B Ketoadipate pathway
1. 3-oxoadipate CoA-transferase, EC 2.8.3.6
   Succinyl-CoA + 3-Oxoadipate → 3-Oxoadipyl-CoA + Succinate  (cytosol)

Benzoate degradation
1. 3-oxoadipyl-CoA thiolase, EC 2.3.1.174
   CoA + 3-Oxoadipyl-CoA → Acetyl-CoA + Succinyl-CoA  (cytosol)

Nucleotide Metabolism
1. Adenylate kinase (Inorganic triphosphate), EC 2.7.4.3
   AMP + Inorganic triphosphate ⇌ ADP + Diphosphate  (cytosol)
   Genes: WP_019218804.1
2. CTP synthase  NH3, EC 6.3.4.2
   ATP + Ammonium + UTP → ADP + CTP + 2 H+ + Phosphate  (cytosol)
   Genes: WP_019219636.1

Murein Recycling
1. Murein lytic transglycosylase (murein4p4p) (periplasm)
   Two linked disacharide tetrapeptide murein units (uncrosslinked, middle of chain) → 2 N-Acetyl-D-glucosamine(anhydrous)N-Acetylmuramyl-tetrapeptide  (periplasm)
   Genes: WP_019218897.1 or WP_019219707.1 or WP_019219983.1
2. N-Acetyl-D-glucosamine(anhydrous)N-Acetylmuramyl-tetrapeptide amidase (periplasm)
   N-Acetyl-D-glucosamine(anhydrous)N-Acetylmuramyl-tetrapeptide + H2O → L-alanine-D-glutamate-meso-2,6-diaminoheptanedioate-D-alanine + N-Acetyl-D-glucosamine(anhydrous)N-Acetylmuramic acid  (periplasm)
   Genes: WP_019218640.1

Coenzymes and prosthetic groups
1. 4 amino 5 hydroxymethyl 2 methylpyrimidine synthetase
   5-amino-1-(5-phospho-D-ribosyl)imidazole + H2O → 4-Amino-5-hydroxymethyl-2-methylpyrimidine + Glycolaldehyde + 0.5 O2 + Phosphate  (cytosol)
   Genes: WP_019219718.1

TCA cycle
1. Pyruvate dehydrogenase (dihydrolipoamide dehydrogenase) reversible, EC 1.8.1.4
   NAD+ + Dihydrolipoamide → H+ + NADH + Lipoamide  (cytosol)
   Genes: WP_019219277.1
2. Oxoglutarate dehydrogenase (lipoamide), EC 1.2.4.2
   2-Oxoglutarate + H+ + Lipoamide ⇌ CO2 + S Succinyldihydrolipoamide  (cytosol)
   Genes: WP_019219275.1

Ubiquinone Biosynthesis
1. S-adenosylmethione:2-demthylmenaquinone methyltransferase (menaquinone 8)
   2-Demethylmenaquinone 8 + S-Adenosyl-L-methionine + H+ → S-Adenosyl-L-homocysteine + Menaquinol 8  (cytosol)
   Genes: WP_019218900.1

Aromatic Compound degradation
1. Benzoylsuccinyl-CoA thiolase
   CoA + 4 H+ + O-Succinylbenzoyl-CoA ⇌ Succinyl-CoA + Benzoyl-CoA  (cytosol)
2. Succinyl:benzoate CoA transferase
   4 H+ + Succinyl-CoA + Benzoate ⇌ Succinate + Benzoyl-CoA  (cytosol)

Cellulose Metabolism
1. Cellobiose phosphorylase, EC 2.4.1.20
   Phosphate + Cellobiose ⇌ D-Glucose 1-phosphate + D-Glucose  (cytosol)
   Genes: WP_051013500.1

Pyrimidine metabolism
1. DCTP deaminase, EC 3.5.4.13
   CTP + H+ + H2O → Ammonium + UTP  (cytosol)
   Genes: WP_019219890.1

Riboflavin metabolism
1. GTP cyclohydrolase II
   GTP + 3 H2O → Formate + 2 H+ + Diphosphate + 2 5 Diamino 6 hydroxy 4 5 phosphoribosylamino pyrimidine  (cytosol)
   Genes: WP_019219774.1
2. Diaminohydroxyphosphoribosylaminopyrimidine deaminase
   H+ + H2O + 2 5 Diamino 6 hydroxy 4 5 phosphoribosylamino pyrimidine → 5-Amino-6-(5'-phosphoribosylamino)uracil + Ammonium  (cytosol)

Energy Metabolism
1. Quinon:iron(III) oxidoreductase
   2 Fe3+ [extracellular space] + Ubiquinol [cytosol] → 2 Fe2+ [extracellular space] + 2 H+ [extracellular space] + Ubiquinone [cytosol]
2. Ferredoxin NADPH linked hydrogenase
   2 H2 + NADP+ + Ferredoxin (oxidized form 4:2) ⇌ 3 H+ + NADPH + Ferredoxin (reduced form 4:2)  (cytosol)

Putative Transporters
1. D-galactarte transport via proton symport, reversible
   D-Galactarate [extracellular space] + H+ [extracellular space] ⇌ D-Galactarate [cytosol] + H+ [cytosol]
   Genes: WP_019220195.1
2. D-glucarate transport via proton symport, reversible
   D-Glucarate [extracellular space] + H+ [extracellular space] ⇌ D-Glucarate [cytosol] + H+ [cytosol]
   Genes: WP_019220195.1

Galactose metabolism
1. Galactose 1 phosphate uridylyltransferase, EC 2.7.7.64
   Alpha-D-Galactose 1-phosphate + H+ + UTP ⇌ Diphosphate + UDPgalactose  (cytosol)

Glycine, serine and threonine metabolism
1. Glycine-cleavage complex, EC 1.4.4.2
   Glycine + H+ + Lipoylprotein → CO2 + S Aminomethyldihydrolipoylprotein  (cytosol)
   Genes: WP_034987958.1

One carbon pool by folate
1. Glycine cleavage complex, EC 2.1.2.10
   5,6,7,8-Tetrahydrofolate + S Aminomethyldihydrolipoylprotein → 5,10-Methylenetetrahydrofolate + Ammonium + Dihydrolipolprotein  (cytosol)

Methylglyoxal Metabolism
1. Hydroxyacylglutathione hydrolase, EC 3.1.2.6
   H2O + (R)-S-Lactoylglutathione → Reduced glutathione + H+ + D-Lactate  (cytosol)
   Genes: WP_019218933.1 or WP_019219265.1
2. Methylglyoxal synthase, EC 4.2.3.3
   Dihydroxyacetone phosphate → Methylglyoxal + Phosphate  (cytosol)
   Genes: none (spontaneous)

Calvin cycle/Pentose phosphate pathway
1. Glyoxalase I; Ni-dependent, EC 4.4.1.5
   (R)-S-Lactoylglutathione ⇌ Reduced glutathione + Methylglyoxal  (cytosol)
2. Phosphoribulokinase, EC 2.7.1.19
   ATP + D-Ribulose 5-phosphate → ADP + H+ + D-Ribulose 1,5-bisphosphate  (cytosol)

Glutathione metabolism
1. Glutathione hydralase (periplasmic), EC 3.4.19, 3.4.19.13
   Reduced glutathione + H2O → Cys-Gly + L-Glutamate  (cytosol)

Butanoate metabolism
1. HCO3 equilibration reaction, EC 4.2.1.1
   CO2 + H2O ⇌ H+ + Bicarbonate  (cytosol)
   Genes: WP_019219331.1 (can also be spontaneous)

Channel-type facilitator
1. Potassium transport out via proton antiport
   Potassium [cytosol] + H+ [extracellular space] → H+ [cytosol] + Potassium [extracellular space]
   Genes: WP_019219281.1 or WP_019219283.1 or WP_019219285.1 or WP_019219286.1

Carbohydrates and related molecules
1. Methyl cis aconitase
   2-Methylcitrate ⇌ Methylisocitrate  (cytosol)

Polyprenyl Metabolism
1. 2C-methyl-D-erythritol 2,4 cyclodiphosphate dehydratase
   2-C-methyl-D-erythritol 2,4-cyclodiphosphate + H+ → 1-hydroxy-2-methyl-2-(E)-butenyl 4-diphosphate + H2O  (cytosol)
   Genes: WP_019219413.1

Vitamins and Cofactor Biosynthesis
1. 2C-methyl-D-erythritol 2,4 cyclodiphosphate dehydratase
   2-C-methyl-D-erythritol 2,4-cyclodiphosphate + H+ + Ferredoxin (reduced form 4:2) → 1-hydroxy-2-methyl-2-(E)-butenyl 4-diphosphate + H2O + Ferredoxin (oxidized form 4:2)  (cytosol)
   Genes: WP_019219413.1
2. Phosphopantothenate-cysteine ligase, EC 6.3.2.5
   D-4'-Phosphopantothenate + CTP + L-Cysteine → N-((R)-4-Phosphopantothenoyl)-L-cysteine + CDP + H+ + Phosphate  (cytosol)
   Genes: WP_019219224.1

Inositol phosphate metabolism
1. Myo Inositol 1 phosphate synthase, EC 5.5.1.4
   D-Glucose 6-phosphate → 1D-myo-Inositol 1-phosphate  (cytosol)

Wood Ljungadhl Pathway
1. 5,10-methylenetetrahydrofolate reductase (Ferredoxin) Electron bifurcating
   H+ + 5,10-Methylenetetrahydrofolate + 2 NADH + Ferredoxin (oxidized form 4:2) ⇌ 5-Methyltetrahydrofolate + 2 NAD+ + Ferredoxin (reduced form 4:2)  (cytosol)

Nicotinate and nicotinamide metabolism
1. NAPRTase, EC 2.4.2.11
   H+ + Nicotinate + 5-Phospho-alpha-D-ribose 1-diphosphate → Nicotinate D-ribonucleotide + Diphosphate  (cytosol)
   Genes: WP_019219171.1

Biomass and maintenance functions
1. Nucleoside-triphosphatase (ATP), EC 3.6.4.9
   ATP + H2O → ADP + H+ + Phosphate  (cytosol)
   Genes: WP_019219195.1 or WP_019219473.1
2. ATP maintenance requirement, EC 3.6.1.15, 3.6.1.3, 3.6.1.5
   ATP + H2O → ADP + H+ + Phosphate  (cytosol)
   Genes: none (spontaneous)

Amino acids and related molecules
1. Ornithine transacetylase, EC 2.3.1.35
   N2-Acetyl-L-ornithine + L-Glutamate ⇌ N-Acetyl-L-glutamate + L Ornithine  (cytosol)
2. Ornithine carbamoyltransferase, EC 2.1.3.3
   Carbamoyl phosphate + L Ornithine ⇌ L-Citrulline + H+ + Phosphate  (cytosol)

Folate biosynthesis
1. PABB, EC 2.6.1.85
   Chorismate + Ammonium → 4-amino-4-deoxychorismate + H2O  (cytosol)

Respiration
1. Polyphosphate kinase
   ATP + Diphosphate → ADP + Inorganic triphosphate  (cytosol)
   Genes: WP_019218754.1

CoA Biosynthesis
1. 4'-Phosphopantothenate:L-cysteine ligase, EC 6.3.2.5
   D-4'-Phosphopantothenate + ATP + L-Cysteine → N-((R)-4-Phosphopantothenoyl)-L-cysteine + AMP + H+ + Diphosphate  (cytosol)
   Genes: WP_019219224.1

Nucleotides and nucleic acids
1. Phosphoribosylformylglycinamidine synthase, EC 6.3.5.3
   ATP + N2-Formyl-N1-(5-phospho-D-ribosyl)glycinamide + L-Glutamine + H2O → ADP + 2-(Formamido)-N1-(5-phospho-D-ribosyl)acetamidine + L-Glutamate + 2 H+ + Phosphate  (cytosol)
   Genes: WP_019218744.1 and WP_019218746.1 and WP_034987057.1
2. Phosphoribosylaminoimidazole synthetase, EC 6.3.3.1
   ATP + 2-(Formamido)-N1-(5-phospho-D-ribosyl)acetamidine → ADP + 5-amino-1-(5-phospho-D-ribosyl)imidazole + H+ + Phosphate  (cytosol)
   Genes: WP_019218734.1

Pentose and glucuronate interconversions
1. RBK Dr, EC 2.7.1.16, 2.7.1.47
   ATP + D-Ribulose → ADP + H+ + D-Ribulose 5-phosphate  (cytosol)

Fructose and mannose metabolism
1. D sorbitol dehydrogenase  D fructose producing, EC 1.1.1.15
   NAD+ + D-Sorbitol → D-Fructose + H+ + NADH  (cytosol)
   Genes: WP_019218721.1

Secondary transporters
1. D sorbitol transport in via proton symport
   H+ [extracellular space] + D-Sorbitol [extracellular space] → H+ [cytosol] + D-Sorbitol [cytosol]

Phosphate and sulfur
1. Sulfite reductase  NADPH2, EC 1.8.1.2
   4 H+ + 3 NADPH + Sulfite → 3 H2O + Hydrogen sulfide + 3 NADP+  (cytosol)

Sulfur metabolism
1. Sulfite reductase (menaquinol) periplasmic
   3 Menaquinol 8 [cytosol] + 2 H+ [periplasm] + Sulfite [periplasm] → 3 Menaquinone 8 [cytosol] + 3 H2O [periplasm] + Hydrogen sulfide [periplasm]
2. Thiosulfate Reductase, EC 2.8.1.3
   2 Reduced glutathione + Thiosulfate ⇌ Oxidized glutathione + Hydrogen sulfide + Sulfite  (cytosol)

Cofactor and Prosthetic Group Metabolism
1. Hydrogen peroxide reductase (thioredoxin), EC 1.11.1.16
   Hydrogen peroxide + Reduced thioredoxin → 2 H2O + Oxidized thioredoxin  (cytosol)
   Genes: WP_019218637.1 and WP_019219234.1